Organism: Enemella dayhoffiae. Proteins placed by automatic annotation (unreviewed entries).

Sub-pathway: UMP from uracil
Step 1 of 1: uracil phosphoribosyltransferase (EC 2.4.2.9). Genes: upp (CGZ93_00270, A0A255HBJ5)
  UMP + diphosphate = 5-phospho-alpha-D-ribose 1-diphosphate + uracil [RHEA:13017]

Pathway: UMP biosynthesis via salvage pathway (pyrimidine metabolism) in Enemella dayhoffiae.
